Organism: Chryseobacterium salivictor. Proteins placed by automatic annotation (unreviewed entries).

Member: lipid IVA 3-deoxy-D-manno-octulosonic acid transferase (EC 2.4.99.12). Genes: kdtA (NBC122_00585, A0A4P6ZDF7)
  lipid IVA (E. coli) + CMP-3-deoxy-beta-D-manno-octulosonate = alpha-Kdo-(2->6)-lipid IVA (E. coli) + CMP + H(+) [RHEA:28066]

Pathway: LPS core biosynthesis (bacterial outer membrane biogenesis) in Chryseobacterium salivictor.
